FMN biosynthesis in Aquisalibacillus elongatus

Class: Cofactor biosynthesis. Proteins placed by automatic annotation (unreviewed entries).

Sub-pathway: FMN from riboflavin (ATP route)
Step 1 of 1: riboflavin kinase (EC 2.7.1.26); FAD synthase (EC 2.7.7.2). Genes: EDC24_0835 (A0A3N5BGS0)
  riboflavin + ATP = FMN + ADP + H(+) [RHEA:14357]
  FMN + ATP + H(+) = FAD + diphosphate [RHEA:17237]
